NYAP1: predicted functional interactions
Reactome functional interaction network. Organism: Homo sapiens.

NYAP1 has a predicted functional interaction (classifier score) with NCKAP1 (0.91), PIK3R1 (0.91).